Dctpp1
Organism: Mus musculus (translated from human by orthology)
Identifier: Q9QY93
Protein name: dCTP pyrophosphatase 1

Regulation collected from pathway and interaction resources:
1. Esr1 (Estrogen receptor) regulates transcription of Dctpp1 [HTRIdb; PMID 18414489]
2. Binding partners, no direction known: Dctpp1 [HPRD, HuRI, IntAct; PMID 16189514, 16169070, 25416956, 32296183]; Nif3l1 [HPRD, SPIKE; PMID 16189514]; Ntaq1 [HPRD, HuRI, IntAct, SPIKE; PMID 16189514, 31515488, 32296183]